Organism: Lactuca sativa
Source: MapMan bin assignment (PLAZA 5.0)

Genes assigned to this bin (2):
- Lsat_1_v5_gn_4_132401
- Lsat_1_v5_gn_8_5280

MapMan bin: Vesicle trafficking > post-Golgi trafficking > target membrane fusion > membrane fusion complexes > non-SNARE-type phytolongin
Identifier: 22.3.5.1.6
Parent bin: Vesicle trafficking > post-Golgi trafficking > target membrane fusion > membrane fusion complexes
